Sphingolipid metabolism in Pogona vitticeps

Class: Lipid metabolism. Proteins placed by automatic annotation (unreviewed entries).

Member: sphingomyelin phosphodiesterase (EC 3.1.4.12). Genes: LOC110084850 (A0A6J0ULR0), SMPD3 (A0A6J0UT52)
  a sphingomyelin + H2O = phosphocholine + an N-acylsphing-4-enine + H(+) [RHEA:19253]
  N-(hexadecanoyl)-sphing-4-enine-1-phosphocholine + H2O = N-hexadecanoylsphing-4-enine + phosphocholine + H(+) [RHEA:45644]
Member: ceramidase (EC 3.5.1.23). Genes: ACER1 (A0A6J0SNH5), ACER2 (A0A6J0TBY5)
  an N-acylsphing-4-enine + H2O = sphing-4-enine + a fatty acid [RHEA:20856]
  N-(9Z-octadecenoyl)-sphing-4-enine + H2O = sphing-4-enine + (9Z)-octadecenoate [RHEA:41299]
  an N-acylsphinganine + H2O = sphinganine + a fatty acid [RHEA:33551]
Member. Genes: CERS4 (A0A6J0SJG9), CERS3 (A0A6J0SM12), CERS5 (A0A6J0T1P5), CERS6 (A0A6J0TDM5), CERS2 (A0A6J0U1P5)
  sphinganine + octadecanoyl-CoA = N-(octadecanoyl)-sphinganine + CoA + H(+) [RHEA:36547]
Member. Genes: UGCG (A0A6J0TGS0)
  N-(9Z-octadecenoyl)-sphing-4-enine + UDP-alpha-D-xylose = beta-D-xylosyl-(1<->1')-N-(9Z-octadecenoyl)-sphing-4-enine + UDP + H(+) [RHEA:70247]
  UDP-alpha-D-xylose + an N-acylsphing-4-enine = a beta-D-xylosyl-(1<->1')-N-acylsphing-4-enine + UDP + H(+) [RHEA:70243]
Other members. Genes: SPTSSB (A0A6J0TGI5), SPTSSA (A0A6J0V6S1)
